Vesicle trafficking > post-Golgi trafficking > vesicle tethering > HOPS/CORVET tethering complexes > component VPS33
Zoysia japonica ssp. nagirizaki, MapMan bin assignment (PLAZA 5.0)

Identifier: 22.3.4.9.4
Parent bin: Vesicle trafficking > post-Golgi trafficking > vesicle tethering > HOPS/CORVET tethering complexes

Genes assigned to this bin (1):
- Zjn_sc00016.1.g00910.1.sm.mkhc
